Pentose phosphate pathway in Segniliparus rotundus DSM 44985
Subsystem of EMBL GEMs Segniliparus rotundus DSM 44985, a genome-scale metabolic model of Segniliparus rotundus DSM 44985. It holds 8 reactions and 7 genes.
The model file names no subsystems; reactions are grouped by the subsystem or pathway that their identifiers have in BiGG, VMH, KEGG or MetaCyc, so a group may be only a fragment of its pathway.

reaction | equation | compartment | EC | gene rule | PMID
G6PDH2r: Glucose 6-phosphate dehydrogenase | D-Glucose 6-phosphate + NADP+ <-> 6-phospho-D-glucono-1,5-lactone + H+ + NADPH | cytosol | 1.1.1.49 | WP_013137408.1 | -
PGL: 6-phosphogluconolactonase | 6-phospho-D-glucono-1,5-lactone + H2O -> 6-Phospho-D-gluconate + H+ | cytosol | 3.1.1.31 | WP_013137406.1 | -
GND: Phosphogluconate dehydrogenase | 6-Phospho-D-gluconate + NADP+ -> CO2 + NADPH + D-Ribulose 5-phosphate | cytosol | 1.1.1.44 | WP_013138697.1 | -
RPE: Ribulose 5-phosphate 3-epimerase | D-Ribulose 5-phosphate <-> D-Xylulose 5-phosphate | cytosol | 5.1.3.1 | WP_013139537.1 | -
TKT1: Transketolase | Alpha-D-Ribose 5-phosphate + D-Xylulose 5-phosphate <-> Glyceraldehyde 3-phosphate + Sedoheptulose 7-phosphate | cytosol | 2.2.1.1 | WP_013137410.1 | -
TALA: Transaldolase | Glyceraldehyde 3-phosphate + Sedoheptulose 7-phosphate <-> D-Erythrose 4-phosphate + D-Fructose 6-phosphate | cytosol | 2.2.1.2 | WP_013137409.1 | -
TKT2: Transketolase | D-Erythrose 4-phosphate + D-Xylulose 5-phosphate <-> D-Fructose 6-phosphate + Glyceraldehyde 3-phosphate | cytosol | 2.2.1.1 | WP_013137410.1 | -
RPI: Ribose-5-phosphate isomerase | Alpha-D-Ribose 5-phosphate <-> D-Ribulose 5-phosphate | cytosol | 5.3.1.6 | WP_013138811.1 | -

Genes: WP_013137408.1, WP_013138697.1, WP_013137406.1, WP_013139537.1, WP_013138811.1, WP_013137409.1, WP_013137410.1